# Base excision repair - Radiobacillus deserti
KEGG pathway aqt03410
Organism: Radiobacillus deserti (Prokaryotes > Bacteria > Bacilli > Radiobacillus)
Projected from a reference pathway through KEGG orthologs, so not all of it need apply to this organism.
Class: Genetic Information Processing > Replication and repair

## Genes
- nth (FN924_09685): endonuclease III [K10773; EC 3.2.2.-, 4.2.99.18]
- FN924_00055: uracil-DNA glycosylase [K03648; EC 3.2.2.27]
- mutY (FN924_03750): A/G-specific adenine glycosylase [K03575; EC 3.2.2.31]
- FN924_01720: DNA-3-methyladenine glycosylase [K03652; EC 3.2.2.21]
- mutM (FN924_09305): bifunctional DNA-formamidopyrimidine glycosylase/DNA-(apurinic or apyrimidinic site) lyase [K10563; EC 3.2.2.23, 4.2.99.18]
- FN924_06460: DNA-3-methyladenine glycosylase 2 family protein [K01247; EC 3.2.2.21]
- FN924_17965: DNA-3-methyladenine glycosylase 2 family protein [K01247; EC 3.2.2.21]
- FN924_07125: DNA-3-methyladenine glycosylase I [K01246; EC 3.2.2.20]
- FN924_05535: G/U mismatch-specific DNA glycosylase [K03649; EC 3.2.2.28]
- FN924_10790: deoxyribonuclease IV [K01151; EC 3.1.21.2]
- FN924_09310: deoxyribonuclease IV [K01151; EC 3.1.21.2]
- polA (FN924_11930): DNA polymerase I [K02335; EC 2.7.7.7]
- recJ (FN924_11270): single-stranded-DNA-specific exonuclease RecJ [K07462; EC 3.1.-.-]
- ligA (FN924_02975): NAD-dependent DNA ligase LigA [K01972; EC 6.5.1.2]
